Organism: Beta vulgaris subsp. vulgaris
Source: MapMan bin assignment (MapMan store resource 534)

Metal cation transporter (10):
bv2_036130_dshy, bv2_044260_yyyp, bv4_078470_xphc, bv4_094120_wtmq, bv5_120390_cyqn, bv6_136460_pmtm, bv7_157750_uhyz, bv9_210760_tnqs, bv9_221120_pgzt, bv9_222800_kttp

Metal cation transporter (2):
bv9_222100_zpun, bv_003980_qncf

MapMan bin: Solute transport > channels > CorA family
Identifier: 24.3.3
Parent bin: Solute transport > channels
Child terms with annotated genes: Solute transport > channels > CorA family > metal cation transporter (MRS/MGT) (10); Solute transport > channels > CorA family > metal cation transporter (CorA) (2)
